Glycerol kinase (GK, UniProt Q0IID9)

Organism: Bos taurus
EC: 2.7.1.30

Function
Key enzyme in the regulation of glycerol uptake and metabolism.

Reactions catalysed
Glycerol + Adenosine triphosphate => Glycerol 3-phosphate + Adenosine diphosphate